One subsystem of EMBL GEMs Rhodothermus profundi DSM 22212, a genome-scale metabolic model of Rhodothermus profundi DSM 22212: 9 reactions and 7 genes.
The model file names no subsystems; reactions are grouped by the subsystem or pathway that their identifiers have in BiGG, VMH, KEGG or MetaCyc, so a group may be only a fragment of its pathway.

1. 2-dehydro-3-deoxy-phosphogluconate aldolase, EC 4.1.2.55
   2-Dehydro-3-deoxy-D-gluconate 6-phosphate => Glyceraldehyde 3-phosphate + Pyruvate  (cytosol)
   Genes: WP_072715147.1

2. Transaldolase, EC 2.2.1.2
   Glyceraldehyde 3-phosphate + Sedoheptulose 7-phosphate <=> D-Erythrose 4-phosphate + D-Fructose 6-phosphate  (cytosol)
   Genes: WP_072716467.1

3. Sedoheptulose 1,7-bisphosphate D-glyceraldehyde-3-phosphate-lyase, EC 4.1.2.13
   Sedoheptulose 1,7-bisphosphate <=> Dihydroxyacetone phosphate + D-Erythrose 4-phosphate  (cytosol)

4. Transketolase, EC 2.2.1.1
   D-Erythrose 4-phosphate + D-Xylulose 5-phosphate <=> D-Fructose 6-phosphate + Glyceraldehyde 3-phosphate  (cytosol)
   Genes: WP_072716466.1

5. Transketolase, EC 2.2.1.1
   Alpha-D-Ribose 5-phosphate + D-Xylulose 5-phosphate <=> Glyceraldehyde 3-phosphate + Sedoheptulose 7-phosphate  (cytosol)
   Genes: WP_072716466.1

6. Phosphofructokinase (s7p), EC 2.7.1.11
   ATP + Sedoheptulose 7-phosphate => ADP + H+ + Sedoheptulose 1,7-bisphosphate  (cytosol)
   Genes: WP_084660573.1

7. Glucose 6 phosphate isomerase, EC 5.3.1.9
   D-Glucose 6-phosphate <=> Beta D glucose 6 phosphate  (cytosol)
   Genes: WP_072716032.1

8. Ribose-5-phosphate isomerase, EC 5.3.1.6
   Alpha-D-Ribose 5-phosphate <=> D-Ribulose 5-phosphate  (cytosol)
   Genes: WP_072716457.1

9. Ribulose 5-phosphate 3-epimerase, EC 5.1.3.1
   D-Ribulose 5-phosphate <=> D-Xylulose 5-phosphate  (cytosol)
   Genes: WP_072715483.1

Genes: WP_072715147.1, WP_072716032.1, WP_084660573.1, WP_072715483.1, WP_072716457.1, WP_072716467.1, WP_072716466.1

Subsystem: Pentose phosphate pathway